Organism: Solanum lycopersicum
Source: MapMan bin assignment (PLAZA 5.0)

Genes assigned to this bin (2):
- LOC101252687 (ALBINO3-like protein 1, chloroplastic)
- LOC101257139 (inner membrane protein PPF-1, chloroplastic)

MapMan bin: Protein translocation > chloroplast > thylakoid membrane SRP insertion system > membrane insertase (ALB3/ALB4)
Identifier: 23.1.7.5
Parent bin: Protein translocation > chloroplast > thylakoid membrane SRP insertion system
